Multi-process regulation > Programmed Cell Death (PCD) system > vacuole-mediated cell death > metacaspase-like regulator (MCP2)
Chlamydomonas reinhardtii, MapMan bin assignment (PLAZA 5.0)

Identifier: 27.2.4.3
Parent bin: Multi-process regulation > Programmed Cell Death (PCD) system > vacuole-mediated cell death

Genes assigned to this bin (1):
- CHLRE_03g184700v5 (uncharacterized protein)
